MapMan bin: Solute transport > carrier-mediated transport > solute transporter (MTCC)
Species: Oropetium thomaeum
Database: MapMan bin assignment (PLAZA 5.0)
Identifier: 24.2.13
Parent bin: Solute transport > carrier-mediated transport

Genes assigned to this bin (60):
Ot_Chr10_g24124, Ot_Chr1_g04325, Ot_Chr1_g18528, Ot_Chr1_g18948, Ot_Chr1_g19224, Ot_Chr1_g21209, Ot_Chr1_gn30979, Ot_Chr1_gn30980, Ot_Chr2_g05469, Ot_Chr2_g05695, Ot_Chr2_g05747, Ot_Chr2_g06445, Ot_Chr2_g17168, Ot_Chr2_g17497, Ot_Chr2_g17507, Ot_Chr2_g23408, Ot_Chr2_gn32853, Ot_Chr3_g07097, Ot_Chr3_g09880, Ot_Chr3_g10028, Ot_Chr3_g17830, Ot_Chr3_g17836, Ot_Chr3_g17935, Ot_Chr3_g22240, Ot_Chr3_g25401,
Ot_Chr3_g25752, Ot_Chr3_g27601, Ot_Chr3_gn34137, Ot_Chr4_g00246, Ot_Chr4_g00340, Ot_Chr4_g00497, Ot_Chr4_g00777, Ot_Chr4_g00793, Ot_Chr4_g01006, Ot_Chr4_g01035, Ot_Chr4_g07473, Ot_Chr4_g07599, Ot_Chr4_g22603, Ot_Chr4_g25898, Ot_Chr4_gn35111, Ot_Chr4_gn35172, Ot_Chr4_gn35335, Ot_Chr5_g03092, Ot_Chr5_g03686, Ot_Chr5_g03725, Ot_Chr5_g05185, Ot_Chr5_gn35941, Ot_Chr5_gn36365, Ot_Chr6_g12165, Ot_Chr6_g20760,
Ot_Chr6_g23764, Ot_Chr6_gn36807, Ot_Chr6_gn36808, Ot_Chr7_g13275, Ot_Chr9_g14768, Ot_Chr9_gn39284, Ot_Chr9_gn39380, Ot_Chr9_gn39381, Ot_Un1_g16474, Ot_Un49_gn40971
